Nitrate reduction (assimilation) in Tamilnaduibacter salinus

Class: Nitrogen metabolism. Proteins placed by automatic annotation (unreviewed entries).

Other members. Genes: CF392_15115 (A0A2A2HZT4)
